Organism: Arabidopsis thaliana
Source: MapMan bin assignment (Mercator4 X4, Ensembl Plants 39)

Acyl-CoA:cholesterol acyltransferase (12):
ASAT1, AT1G34490, AT1G34500, AT1G34520, AT5G51420, AT5G55320, AT5G55330, AT5G55340, AT5G55350, AT5G55360, AT5G55370, AT5G55380

MapMan bin: Lipid metabolism > phytosterols > phytosterol conjugation > phytosterol esterification
Identifier: 5.5.2.3
Parent bin: Lipid metabolism > phytosterols > phytosterol conjugation
Child terms with annotated genes: Lipid metabolism > phytosterols > phytosterol conjugation > phytosterol esterification > acyl-CoA:cholesterol acyltransferase (12)
